Starch and sucrose metabolism - Roseomonas marmotae
KEGG pathway rmt00500
Organism: Roseomonas marmotae (Prokaryotes > Bacteria > Alphaproteobacteria > Roseomonas)
Derived from the reference map by orthology, which does not show that the pathway is active here.
Only part of this genome's gene assignments is listed here.
Class: Metabolism > Carbohydrate metabolism

[Trehalose biosynthesis, D-glucose-1P => trehalose (module M00565, complete in this genome)]
1) D-Glucose 1-phosphate => ADP-glucose. ATP + D-Glucose 1-phosphate <=> Diphosphate + ADP-glucose (R00948, EC 2.7.7.27). Catalysed by glucose-1-phosphate adenylyltransferase: glgC (IAI58_02425).
2) ADP-glucose => Amylose. ADP-glucose + Amylose <=> ADP + Amylose (R02421, EC 2.4.1.21). Catalysed by starch synthase: glgA (IAI58_02430).
3) Amylose <=> Starch (R02110, EC 2.4.1.18). Catalysed by 1,4-alpha-glucan branching enzyme: glgB (IAI58_12480).
4) Starch => Maltodextrin. Starch + n H2O <=> (n+1) Maltodextrin (R11261, EC 3.2.1.68). Catalysed by isoamylase: glgX (IAI58_12485), glgX (IAI58_14055), IAI58_20980.
5) Maltodextrin <=> 1-alpha-D-[(1->4)-alpha-D-Glucosyl](n-1)-alpha-D-glucopyranoside (R01824, EC 5.4.99.15). Catalysed by (1->4)-alpha-D-glucan 1-alpha-D-glucosylmutase: treY (IAI58_12500).
6) 1-alpha-D-[(1->4)-alpha-D-Glucosyl](n-1)-alpha-D-glucopyranoside => alpha,alpha-Trehalose. 1-alpha-D-[(1->4)-alpha-D-Glucosyl](n-1)-alpha-D-glucopyranoside + H2O <=> alpha,alpha-Trehalose + Maltodextrin (R11256, EC 3.2.1.141). Catalysed by maltooligosyltrehalose trehalohydrolase: treZ (IAI58_12490).

[Further reactions]
- D-Glucose 1-phosphate => UDP-glucose. UTP + D-Glucose 1-phosphate <=> Diphosphate + UDP-glucose (R00289, EC 2.7.7.9). Catalysed by UTP--glucose-1-phosphate uridylyltransferase: galU (IAI58_16645).
- Starch => D-Glucose 1-phosphate. Starch + Orthophosphate <=> Amylose + D-Glucose 1-phosphate (R02111, EC 2.4.1.1). Catalysed by glycogen phosphorylase: IAI58_03420; 4-alpha-glucanotransferase: malQ (IAI58_12495).
- D-Glucose => D-Glucose 6-phosphate. ATP + D-Glucose <=> ADP + D-Glucose 6-phosphate (R00299, EC 2.7.1.2). Catalysed by glucokinase: glk (IAI58_20480).
- D-Glucose 6-phosphate <=> D-Fructose 6-phosphate (R00771, EC 5.3.1.9). Catalysed by glucose-6-phosphate isomerase: pgi (IAI58_06315).
- UDP-glucose + D-Glucose 6-phosphate => alpha,alpha'-Trehalose 6-phosphate. UDP-glucose + alpha-D-Glucose 6-phosphate <=> UDP + alpha,alpha'-Trehalose 6-phosphate (R02737, EC 2.4.1.15). Catalysed by trehalose 6-phosphate synthase: IAI58_00680, otsA (IAI58_09360).
- alpha,alpha'-Trehalose 6-phosphate => alpha,alpha-Trehalose. alpha,alpha'-Trehalose 6-phosphate + H2O <=> alpha,alpha-Trehalose + Orthophosphate (R02778, EC 3.1.3.12). Catalysed by trehalose 6-phosphate phosphatase: otsB (IAI58_00670).
- alpha-Maltose 1-phosphate => Amylose. alpha-Maltose 1-phosphate + Amylose(n) <=> Orthophosphate + Amylose(n+2) (R09994, EC 2.4.99.16). Catalysed by starch synthase (maltosyl-transferring): IAI58_12470.
- Starch <=> Dextrin + Maltose (R02112, EC 3.2.1.1). Catalysed by maltose alpha-D-glucosyltransferase / alpha-amylase: treS (IAI58_12475), IAI58_15940.
- Maltose => D-Glucose. Maltose + H2O <=> 2 D-Glucose (R00028, EC 3.2.1.20). Catalysed by alpha-glucosidase: IAI58_15945.
- Maltose <=> alpha,alpha-Trehalose (R01557, EC 5.4.99.16). Catalysed by maltose alpha-D-glucosyltransferase / alpha-amylase: treS, IAI58_15940.
- Maltose => D-Glucose + Amylose. Amylose + n D-Glucose <=> n Maltose (R05196, EC 2.4.1.25). Catalysed by 4-alpha-glucanotransferase: malQ.
- Maltodextrin => Maltose. Maltodextrin + H2O <=> Maltose (R11262, EC 3.2.1.1). Catalysed by maltose alpha-D-glucosyltransferase / alpha-amylase: treS, IAI58_15940.
- Sucrose => D-Glucose + D-Fructose. Sucrose + H2O <=> D-Fructose + D-Glucose (R00801, EC 3.2.1.20). Catalysed by alpha-glucosidase: IAI58_15945.
- D-Fructose => D-Fructose 6-phosphate. ATP + D-Fructose <=> ADP + D-Fructose 6-phosphate (R00760, EC 2.7.1.4). Catalysed by fructokinase: IAI58_01915.
- UDP-glucose => Cellulose. UDP-glucose + Cellulose <=> UDP + Cellulose (R02889, EC 2.4.1.12). Catalysed by cellulose synthase (UDP-forming): bcsA (IAI58_01245).

[Modules complete in this genome]
- Trehalose biosynthesis, D-glucose-1P => trehalose (M00565)
- Glycogen biosynthesis, glucose-1P => glycogen/starch (M00854)
